AGORA2 Pseudomonas aeruginosa MPAO1 P2: N-glycan degradation
Organism: Pseudomonas aeruginosa MPAO1 P2
5 reactions and 4 genes.
Reactions are grouped by the subsystem they have in other AGORA2 strains.

1. CMP-N-acetylneuraminate:alpha-N-acetylneuraminyl-2,3-beta-D-galactoside alpha-2,8-N-acetylneuraminyltransferase
   CMP-N-acetyl-beta-neuraminate(2-) + alpha-N-acetylneuraminosyl-(2->3)-beta-D-galactosyl-(1->4)-beta-D-glucosylceramide(1-) ⇌ CMP + GD3 + H+  (cytoplasm)
   Genes: O1Q_RS48700

2. CMP-N-acetylneuraminate:alpha-N-acetylneuraminyl-2,3-beta-D-galactoside alpha-2,8-N-acetylneuraminyltransferase
   alpha-N-Acetylneuraminyl-2,3-beta-D-galactosyl-R + CMP-N-acetyl-beta-neuraminate(2-) ⇌ alpha-N-Acetylneuraminyl-2,8-alpha-N-acetylneuraminyl-2,3-beta-D- galactosyl-R + CMP + H+  (cytoplasm)
   Genes: O1Q_RS48700

3. Acylneuraminyl hydrolase
   N-acetylneuraminate + GT1b ⇌ GQ1 + H2O  (cytoplasm)
   Genes: WP_003113557.1

4. Acylneuraminyl hydrolase
   N-acetylneuraminate + D-galactosyl-N-acylsphingosine + H+ ⇌ N-Acetylneuraminyl-Galactosylceramide + H2O  (cytoplasm)
   Genes: WP_003113557.1

5. UDP-alpha-D-galactose:D-galactosyl-(1->4)-beta-D-glucosyl-R 3-beta-galactosyltransferase
   D-Galactosyl-1,4-beta-D-glucosyl-R + UDP-D-galactose(2-) ⇌ D-Galactosyl-1,3-beta-D-galactosyl-1,4-beta-D-glucosyl-R + H+ + UDP  (cytoplasm)
   Genes: WP_003113865.1 or O1Q_RS33080

Genes: O1Q_RS48700, WP_003113557.1, WP_003113865.1, O1Q_RS33080